# Glycine, serine and threonine metabolism - Sphingomonas aliaeris
KEGG pathway sari00260
Organism: Sphingomonas aliaeris (Prokaryotes > Bacteria > Alphaproteobacteria > Sphingomonas)
The steps and any description are KEGG's general ones. This genome's genes are matched to them by orthology.
Class: Metabolism > Amino acid metabolism

Serine is derived from 3-phospho-D-glycerate, an intermediate of glycolysis, and glycine is derived from serine. Threonine is an essential amino acid, which animals cannot synthesize. In bacteria and plants, threonine is derived from aspartate.

## Serine biosynthesis, glycerate-3P => serine (module M00020, complete in this genome)
(1) 3-Phospho-D-glycerate <=> 3-Phosphonooxypyruvate. 3-Phospho-D-glycerate + NAD+ <=> 3-Phosphonooxypyruvate + NADH + H+ (R01513, EC 1.1.1.95). Catalysed by D-3-phosphoglycerate dehydrogenase / 2-oxoglutarate reductase: H5J25_03270.
(2) 3-Phosphonooxypyruvate <=> O-Phospho-L-serine. O-Phospho-L-serine + 2-Oxoglutarate <=> 3-Phosphonooxypyruvate + L-Glutamate (R04173, EC 2.6.1.52). Catalysed by phosphoserine aminotransferase: H5J25_03265.
(3) O-Phospho-L-serine => L-Serine. O-Phospho-L-serine + H2O <=> L-Serine + Orthophosphate (R00582, EC 3.1.3.3). Catalysed by phosphoserine phosphatase: serB (H5J25_11225).

## Threonine biosynthesis, aspartate => homoserine => threonine (module M00018, partly present)
(1) L-Aspartate => 4-Phospho-L-aspartate. ATP + L-Aspartate <=> ADP + 4-Phospho-L-aspartate (R00480, EC 2.7.2.4). Catalysed by aspartate kinase: H5J25_15865.
(2) 4-Phospho-L-aspartate => L-Aspartate 4-semialdehyde. L-Aspartate 4-semialdehyde + Orthophosphate + NADP+ <=> 4-Phospho-L-aspartate + NADPH + H+ (R02291, EC 1.2.1.11). Catalysed by aspartate-semialdehyde dehydrogenase: H5J25_06705.
(3) L-Aspartate 4-semialdehyde <=> L-Homoserine. Reaction R01773 or R01775. No gene is listed for this step.
(4) L-Homoserine => O-Phospho-L-homoserine. ATP + L-Homoserine <=> ADP + O-Phospho-L-homoserine (R01771, EC 2.7.1.39). Catalysed by homoserine kinase type II: thrB (H5J25_05505).
(5) O-Phospho-L-homoserine => L-Threonine. O-Phospho-L-homoserine + H2O <=> L-Threonine + Orthophosphate (R01466, EC 4.2.3.1). Catalysed by threonine synthase: H5J25_05085, H5J25_15970.

## Further reactions
* Glycine <=> L-Serine. 5,10-Methylenetetrahydrofolate + Glycine + H2O <=> Tetrahydrofolate + L-Serine (R00945, EC 2.1.2.1). Catalysed by glycine hydroxymethyltransferase: H5J25_18155.
* L-Serine => Pyruvate. L-Serine <=> Pyruvate + Ammonia (R00220, EC 4.3.1.19). Catalysed by threonine dehydratase: H5J25_05935, H5J25_10890.
* Glycine + Lipoylprotein <=> [Protein]-S8-aminomethyldihydrolipoyllysine + CO2 (R03425, EC 1.4.4.2). Catalysed by glycine cleavage system P protein (glycine dehydrogenase) subunit 1: gcvPA (H5J25_05530).
* Dihydrolipoylprotein => Lipoylprotein. Dihydrolipoylprotein + NAD+ <=> Lipoylprotein + NADH + H+ (R03815, EC 1.8.1.4). Catalysed by dihydrolipoyl dehydrogenase: lpdA (H5J25_03675), lpdA (H5J25_10805).
* L-Threonine <=> Glycine. L-Threonine <=> Glycine + Acetaldehyde (R00751, EC 4.1.2.48). Catalysed by threonine aldolase: H5J25_18565.
* Aminoacetone => Methylglyoxal. Aminoacetone + H2O + Oxygen <=> Methylglyoxal + Ammonia + Hydrogen peroxide (R02529, EC 1.4.3.4). Catalysed by monoamine oxidase: H5J25_00610.
* Glycine => 5-Aminolevulinate. Succinyl-CoA + Glycine <=> 5-Aminolevulinate + CoA + CO2 (R00830, EC 2.3.1.37). Catalysed by 5-aminolevulinate synthase: hemA (H5J25_16765).
* Glycine <=> L-Allothreonine. L-Allothreonine <=> Glycine + Acetaldehyde (R06171, EC 4.1.2.48). Catalysed by threonine aldolase: H5J25_18565.
* L-Threonine => 2-Oxobutanoate. L-Threonine <=> 2-Oxobutanoate + Ammonia (R00996, EC 4.3.1.19). Catalysed by threonine dehydratase: H5J25_05935, H5J25_10890.
* L-Serine => Phosphatidylserine. CDP-diacylglycerol + L-Serine <=> CMP + Phosphatidylserine (R01800, EC 2.7.8.8). Catalysed by CDP-diacylglycerol---serine O-phosphatidyltransferase: pssA (H5J25_09110), H5J25_13040.
* L-Serine => L-Tryptophan. L-Serine + Indoleglycerol phosphate <=> L-Tryptophan + D-Glyceraldehyde 3-phosphate + H2O (R02722, EC 4.2.1.20). Catalysed by tryptophan synthase alpha chain: H5J25_08690; tryptophan synthase beta chain: trpB (H5J25_08700).
* 2-Phospho-D-glycerate <=> 3-Phospho-D-glycerate (R01518, EC 5.4.2.11). Catalysed by 2,3-bisphosphoglycerate-dependent phosphoglycerate mutase: gpmA (H5J25_14400).

## Other genes on the map
* gcvH (H5J25_05525): glycine cleavage system protein GcvH [K02437]

## Modules complete in this genome
* Serine biosynthesis, glycerate-3P => serine (M00020)
